MapMan bin: Protein biosynthesis > organelle machinery > mitochondrial ribosome > large ribosomal subunit proteome > component mtRPL1
Species: Salvia bowleyana
Database: MapMan bin assignment (PLAZA 5.0)
Identifier: 17.7.1.1.1
Parent bin: Protein biosynthesis > organelle machinery > mitochondrial ribosome > large ribosomal subunit proteome

Genes assigned to this bin (1):
- SalBow7G1898
